Pathway: Toluene degradation - Streptomyces laculatispora
KEGG pathway slai00623
Organism: Streptomyces laculatispora (Prokaryotes > Bacteria > Actinomycetota > Streptomyces)
The steps and any description are KEGG's general ones. This genome's genes are matched to them by orthology.
Only part of this genome's gene assignments is listed here.
Class: Metabolism > Xenobiotics biodegradation and metabolism

Reactions
  Benzyl alcohol => Benzaldehyde. Benzyl alcohol + NAD+ <=> Benzaldehyde + NADH + H+ (R01763, EC 1.1.1.90). Catalysed by aryl-alcohol dehydrogenase: P8A22_03400.
